A KEGG organism pathway
Organism: Streptomyces longhuiensis (Prokaryotes > Bacteria > Actinomycetota > Streptomyces)
The steps and any description are KEGG's general ones. This genome's genes are matched to them by orthology.

Reactions:
* Formaldehyde => Formate. Formaldehyde + NAD+ + H2O <=> Formate + NADH + H+ (R00604, EC 1.2.1.46). Catalysed by glutathione-independent formaldehyde dehydrogenase: LGI35_00970, LGI35_45255.
* Chloroacetaldehyde => Chloroacetic acid. Chloroacetaldehyde + NAD+ + H2O <=> Chloroacetic acid + NADH + H+ (R05286, EC 1.2.1.3). Catalysed by aldehyde dehydrogenase (NAD+): LGI35_00225, LGI35_03800, LGI35_07265, LGI35_11995, LGI35_15600, LGI35_24960, LGI35_27515, LGI35_39815.
* Chloroacetic acid => Glycolate. Chloroacetic acid + H2O <=> Glycolate + Hydrochloric acid (R05287, EC 3.8.1.2). Catalysed by 2-haloacid dehalogenase: LGI35_05320.
* trans-3-Chloro-2-propene-1-ol => trans-3-Chloroallyl aldehyde. trans-3-Chloro-2-propene-1-ol + NAD+ <=> trans-3-Chloroallyl aldehyde + NADH + H+ (R05233, EC 1.1.1.1). Catalysed by S-(hydroxymethyl)glutathione dehydrogenase / alcohol dehydrogenase: LGI35_15445, LGI35_39820; alcohol dehydrogenase, propanol-preferring: adhP (LGI35_23690), LGI35_32725.
* trans-3-Chloroallyl aldehyde => trans-3-Chloroacrylic acid. trans-3-Chloroallyl aldehyde + H2O <=> trans-3-Chloroacrylic acid + 2 H+ (R05237, EC 1.2.1.3). Catalysed by aldehyde dehydrogenase (NAD+): LGI35_00225, LGI35_03800, LGI35_07265, LGI35_11995, LGI35_15600, LGI35_24960, LGI35_27515, LGI35_39815.
* cis-3-Chloro-2-propene-1-ol => cis-3-Chloroallyl aldehyde. cis-3-Chloro-2-propene-1-ol + NAD+ <=> cis-3-Chloroallyl aldehyde + NADH + H+ (R05234, EC 1.1.1.1). Catalysed by S-(hydroxymethyl)glutathione dehydrogenase / alcohol dehydrogenase: LGI35_15445, LGI35_39820; alcohol dehydrogenase, propanol-preferring: adhP, LGI35_32725.
* cis-3-Chloroallyl aldehyde => cis-3-Chloroacrylic acid. cis-3-Chloroallyl aldehyde + H2O <=> cis-3-Chloroacrylic acid + 2 H+ (R05238, EC 1.2.1.3). Catalysed by aldehyde dehydrogenase (NAD+): LGI35_00225, LGI35_03800, LGI35_07265, LGI35_11995, LGI35_15600, LGI35_24960, LGI35_27515, LGI35_39815.

The pathway described above: Chloroalkane and chloroalkene degradation - Streptomyces longhuiensis
KEGG pathway slon00625
Class: Metabolism > Xenobiotics biodegradation and metabolism
